One subsystem of EMBL GEMs Mycobacterium sinense E1572, a genome-scale metabolic model of Mycobacterium sinense E1572: 3 reactions and 9 genes.
The model file names no subsystems; reactions are grouped by the subsystem or pathway that their identifiers have in BiGG, VMH, KEGG or MetaCyc, so a group may be only a fragment of its pathway.

reaction | equation | compartment | EC | gene rule | PMID
Acyl-CoA dehydrogenase (butanoyl-CoA) | Crotonoyl-CoA + H+ + NADH -> Butanoyl-CoA + NAD+ | cytosol | 1.3.99.2 | WP_064921312.1 or WP_064921591.1 or WP_064921742.1 or WP_064922140.1 | -
Acyl-CoA dehydrogenase (hexanoyl-CoA) | H+ + Trans-Hex-2-enoyl-CoA + NADH -> Hexanoyl-CoA (n-C6:0CoA) + NAD+ | cytosol | 1.3.1.44 | WP_064921591.1 or WP_064921742.1 | -
Fatty acid  CoA ligase  tetradecanoate | ATP + CoA + Tetradecanoate (n-C14:0) -> AMP + Diphosphate + Tetradecanoyl-CoA (n-C14:0CoA) | cytosol | - | WP_064921405.1 or WP_064922135.1 or WP_064924049.1 or WP_064924275.1 or WP_064924387.1 | -

Genes: WP_064921312.1, WP_064921591.1, WP_064921742.1, WP_064922140.1, WP_064921405.1, WP_064922135.1, WP_064924049.1, WP_064924275.1, WP_064924387.1

Subsystem: Fatty Acid Degradation